# Ribosome - Enterobacter chengduensis
KEGG pathway echg03010
Organism: Enterobacter chengduensis (Prokaryotes > Bacteria > Enterobacteria > Enterobacter)
Derived from the reference map by orthology, which does not show that the pathway is active here.
Class: Genetic Information Processing > Translation

[Genes]
  FY206_01245: 16S ribosomal RNA [K01977]
  FY206_01920: 16S ribosomal RNA [K01977]
  FY206_04900: 16S ribosomal RNA [K01977]
  FY206_18560: 16S ribosomal RNA [K01977]
  FY206_22275: 16S ribosomal RNA [K01977]
  FY206_23380: 16S ribosomal RNA [K01977]
  FY206_23800: 16S ribosomal RNA [K01977]
  FY206_24405: 16S ribosomal RNA [K01977]
  FY206_01250: 23S ribosomal RNA [K01980]
  FY206_01930: 23S ribosomal RNA [K01980]
  FY206_04915: 23S ribosomal RNA [K01980]
  FY206_18550: 23S ribosomal RNA [K01980]
  FY206_22265: 23S ribosomal RNA [K01980]
  FY206_23365: 23S ribosomal RNA [K01980]
  FY206_23785: 23S ribosomal RNA [K01980]
  FY206_24395: 23S ribosomal RNA [K01980]
  rrf (FY206_01255): 5S ribosomal RNA [K01985]
  rrf (FY206_01935): 5S ribosomal RNA [K01985]
  rrf (FY206_04920): 5S ribosomal RNA [K01985]
  rrf (FY206_18545): 5S ribosomal RNA [K01985]
  rrf (FY206_22250): 5S ribosomal RNA [K01985]
  rrf (FY206_22260): 5S ribosomal RNA [K01985]
  rrf (FY206_23360): 5S ribosomal RNA [K01985]
  rrf (FY206_23780): 5S ribosomal RNA [K01985]
  rrf (FY206_24390): 5S ribosomal RNA [K01985]
  rpsA (FY206_08810): 30S ribosomal protein S1 [K02945]
  rpsB (FY206_04740): 30S ribosomal protein S2 [K02967]
  rpsC (FY206_22455): 30S ribosomal protein S3 [K02982]
  rpsD (FY206_22365): 30S ribosomal protein S4 [K02986]
  rpsE (FY206_22400): 30S ribosomal protein S5 [K02988]
  rpsF (FY206_02725): 30S ribosomal protein S6 [K02990]
  rpsG (FY206_22520): 30S ribosomal protein S7 [K02992]
  rpsH (FY206_22415): 30S ribosomal protein S8 [K02994]
  rpsI (FY206_22010): 30S ribosomal protein S9 [K02996]
  rpsJ (FY206_22490): 30S ribosomal protein S10 [K02946]
  rpsK (FY206_22370): 30S ribosomal protein S11 [K02948]
  rpsL (FY206_22525): 30S ribosomal protein S12 [K02950]
  rpsM (FY206_22375): 30S ribosomal protein S13 [K02952]
  rpsN (FY206_22420): 30S ribosomal protein S14 [K02954]
  rpsO (FY206_21695): 30S ribosomal protein S15 [K02956]
  rpsP (FY206_18660): 30S ribosomal protein S16 [K02959]
  rpsQ (FY206_22440): 30S ribosomal protein S17 [K02961]
  rpsR (FY206_02735): 30S ribosomal protein S18 [K02963]
  rpsS (FY206_22465): 30S ribosomal protein S19 [K02965]
  rpsT (FY206_04005): 30S ribosomal protein S20 [K02968]
  rpsU (FY206_21135): 30S ribosomal protein S21 [K02970]
  rplA (FY206_01130): 50S ribosomal protein L1 [K02863]
  rplB (FY206_22470): 50S ribosomal protein L2 [K02886]
  rplC (FY206_22485): 50S ribosomal protein L3 [K02906]
  rplD (FY206_22480): 50S ribosomal protein L4 [K02926]
  rplE (FY206_22425): 50S ribosomal protein L5 [K02931]
  rplF (FY206_22410): 50S ribosomal protein L6 [K02933]
  rplI (FY206_02740): 50S ribosomal protein L9 [K02939]
  rplJ (FY206_01135): 50S ribosomal protein L10 [K02864]
  rplK (FY206_01125): 50S ribosomal protein L11 [K02867]
  rplL (FY206_01140): 50S ribosomal protein L7/L12 [K02935]
  rplM (FY206_22015): 50S ribosomal protein L13 [K02871]
  rplN (FY206_22435): 50S ribosomal protein L14 [K02874]
  rplO (FY206_22390): 50S ribosomal protein L15 [K02876]
  rplP (FY206_22450): 50S ribosomal protein L16 [K02878]
  rplQ (FY206_22355): 50S ribosomal protein L17 [K02879]
  rplR (FY206_22405): 50S ribosomal protein L18 [K02881]
  rplS (FY206_18645): 50S ribosomal protein L19 [K02884]
  rplT (FY206_10565): 50S ribosomal protein L20 [K02887]
  rplU (FY206_21805): 50S ribosomal protein L21 [K02888]
  rplV (FY206_22460): 50S ribosomal protein L22 [K02890]
  rplW (FY206_22475): 50S ribosomal protein L23 [K02892]
  rplX (FY206_22430): 50S ribosomal protein L24 [K02895]
  rplY (FY206_16840): 50S ribosomal protein L25 [K02897]
  rpmA (FY206_21800): 50S ribosomal protein L27 [K02899]
  rpmB (FY206_00585): 50S ribosomal protein L28 [K02902]
  rpmC (FY206_22445): 50S ribosomal protein L29 [K02904]
  rpmD (FY206_22395): 50S ribosomal protein L30 [K02907]
  FY206_06435: type B 50S ribosomal protein L31 [K02909]
  rpmE (FY206_23950): 50S ribosomal protein L31 [K02909]
  rpmF (FY206_09910): 50S ribosomal protein L32 [K02911]
  rpmG (FY206_00590): 50S ribosomal protein L33 [K02913]
  rpmH (FY206_24640): 50S ribosomal protein L34 [K02914]
  rpmI (FY206_10560): 50S ribosomal protein L35 [K02916]
  FY206_06440: 50S ribosomal protein L36 [K02919]
  rpmJ (FY206_22380): 50S ribosomal protein L36 [K02919]
